# Protein homeostasis > ubiquitin-proteasome system > ubiquitin-fold protein conjugation > SUMO conjugation (sumoylation) > SUMO activating E1 heterodimer

Organism: Oryza sativa ssp. indica
Source: MapMan bin assignment (PLAZA 5.0)

Protein homeostasis > ubiquitin-proteasome system > ubiquitin-fold protein conjugation > SUMO conjugation (sumoylation) > SUMO activating E1 heterodimer > small component SAE1 (1):
OsR498G1120184700.01

Protein homeostasis > ubiquitin-proteasome system > ubiquitin-fold protein conjugation > SUMO conjugation (sumoylation) > SUMO activating E1 heterodimer > large component SAE2 (1):
- OsR498G0714657900.01

Identifier: 19.2.2.2.2
Parent bin: Protein homeostasis > ubiquitin-proteasome system > ubiquitin-fold protein conjugation > SUMO conjugation (sumoylation)
Child terms with annotated genes: Protein homeostasis > ubiquitin-proteasome system > ubiquitin-fold protein conjugation > SUMO conjugation (sumoylation) > SUMO activating E1 heterodimer > small component SAE1 (1); Protein homeostasis > ubiquitin-proteasome system > ubiquitin-fold protein conjugation > SUMO conjugation (sumoylation) > SUMO activating E1 heterodimer > large component SAE2 (1)
